UDP-N-acetyl-alpha-D-glucosamine biosynthesis in Natrinema pallidum

Class: Nucleotide-sugar biosynthesis. Proteins placed by automatic annotation (unreviewed entries).

Sub-pathway: UDP-N-acetyl-alpha-D-glucosamine from N-acetyl-alpha-D-glucosamine 1-phosphate
Step 1 of 1: UDP-N-acetylglucosamine diphosphorylase (EC 2.7.7.23); glucosamine-1-phosphate N-acetyltransferase (EC 2.3.1.157). Genes: FGF80_12905 (A0A4P9TH09)
  N-acetyl-alpha-D-glucosamine 1-phosphate + UTP + H(+) = UDP-N-acetyl-alpha-D-glucosamine + diphosphate [RHEA:13509]
  alpha-D-glucosamine 1-phosphate + acetyl-CoA = N-acetyl-alpha-D-glucosamine 1-phosphate + CoA + H(+) [RHEA:13725]
